Pathway: Pantothenate and CoA biosynthesis - Pseudomonas parafulva
KEGG pathway ppv00770
Organism: Pseudomonas parafulva (Prokaryotes > Bacteria > other Gammaproteobacteria > Pseudomonas)
The steps and any description are KEGG's general ones. This genome's genes are matched to them by orthology.
Class: Metabolism > Metabolism of cofactors and vitamins

[Coenzyme A biosynthesis, pantothenate => CoA (module M00120, complete in this genome)]
1. Pantothenate => D-4'-Phosphopantothenate. ATP + Pantothenate <=> ADP + D-4'-Phosphopantothenate (R03018, EC 2.7.1.33). Catalysed by type III pantothenate kinase: NJ69_16395.
2. D-4'-Phosphopantothenate => (R)-4'-Phosphopantothenoyl-L-cysteine. CTP + D-4'-Phosphopantothenate + L-Cysteine <=> CMP + Diphosphate + (R)-4'-Phosphopantothenoyl-L-cysteine (R04231, EC 6.3.2.5). Catalysed by phosphopantothenoylcysteine decarboxylase / phosphopantothenate---cysteine ligase: NJ69_18395.
3. (R)-4'-Phosphopantothenoyl-L-cysteine => Pantetheine 4'-phosphate. (R)-4'-Phosphopantothenoyl-L-cysteine <=> Pantetheine 4'-phosphate + CO2 (R03269, EC 4.1.1.36). Catalysed by phosphopantothenoylcysteine decarboxylase / phosphopantothenate---cysteine ligase: NJ69_18395.
4. Pantetheine 4'-phosphate <=> Dephospho-CoA. ATP + Pantetheine 4'-phosphate <=> Diphosphate + Dephospho-CoA (R03035, EC 2.7.7.3). Catalysed by pantetheine-phosphate adenylyltransferase: NJ69_19970.
5. Dephospho-CoA => CoA. ATP + Dephospho-CoA <=> ADP + CoA (R00130, EC 2.7.1.24). Catalysed by dephospho-CoA kinase: NJ69_14295.

[Pyrimidine degradation, uracil => beta-alanine, thymine => 3-aminoisobutanoate (module M00046, complete in this genome)]
1. Uracil <=> 5,6-Dihydrouracil. 5,6-Dihydrouracil + NAD+ <=> Uracil + NADH + H+ (R00977, EC 1.3.1.1). Catalysed by dihydropyrimidine dehydrogenase (NAD+) subunit PreT: NJ69_05345; dihydropyrimidine dehydrogenase (NAD+) subunit PreA: NJ69_05340.
2. 5,6-Dihydrouracil => 3-Ureidopropionate. 5,6-Dihydrouracil + H2O <=> 3-Ureidopropionate (R02269, EC 3.5.2.2). Catalysed by dihydropyrimidinase: NJ69_05350.
3. 3-Ureidopropionate => beta-Alanine. 3-Ureidopropionate + H2O <=> beta-Alanine + CO2 + Ammonia (R00905, EC 3.5.1.6). Catalysed by beta-ureidopropionase / N-carbamoyl-L-amino-acid hydrolase: NJ69_05360.
4. New starting compound: Thymine => (R)-5,6-Dihydrothymine. (R)-5,6-Dihydrothymine + NAD+ <=> Thymine + NADH + H+ (R11026, EC 1.3.1.1). Catalysed by dihydropyrimidine dehydrogenase (NAD+) subunit PreT: NJ69_05345; dihydropyrimidine dehydrogenase (NAD+) subunit PreA: NJ69_05340.
5. (R)-5,6-Dihydrothymine => (R)-3-Ureidoisobutyrate. (R)-5,6-Dihydrothymine + H2O <=> (R)-3-Ureidoisobutyrate (R03055, EC 3.5.2.2). Catalysed by dihydropyrimidinase: NJ69_05350.
6. (R)-3-Ureidoisobutyrate => (R)-3-Amino-2-methylpropanoate. (R)-3-Ureidoisobutyrate + H2O <=> (R)-3-Amino-2-methylpropanoate + CO2 + Ammonia (R04666, EC 3.5.1.6). Catalysed by beta-ureidopropionase / N-carbamoyl-L-amino-acid hydrolase: NJ69_05360.

[Pantothenate biosynthesis, valine/L-aspartate => pantothenate (module M00119, partly present)]
1. L-Valine <=> 3-Methyl-2-oxobutanoic acid. L-Valine + 2-Oxoglutarate <=> 3-Methyl-2-oxobutanoic acid + L-Glutamate (R01214, EC 2.6.1.42). Catalysed by branched-chain amino acid aminotransferase: NJ69_06320.
2. 3-Methyl-2-oxobutanoic acid => 2-Dehydropantoate. 5,10-Methylenetetrahydrofolate + 3-Methyl-2-oxobutanoic acid + H2O <=> Tetrahydrofolate + 2-Dehydropantoate (R01226, EC 2.1.2.11). Catalysed by 3-methyl-2-oxobutanoate hydroxymethyltransferase: panB (NJ69_00370).
3. 2-Dehydropantoate <=> (R)-Pantoate. (R)-Pantoate + NADP+ <=> 2-Dehydropantoate + NADPH + H+ (R02472, EC 1.1.1.169). Catalysed by 2-dehydropantoate 2-reductase: NJ69_13520, NJ69_04850.
4. New starting compound: L-Aspartate => beta-Alanine. Reaction R00489. No gene is listed for this step.
5. (R)-Pantoate + beta-Alanine => Pantothenate. ATP + (R)-Pantoate + beta-Alanine <=> AMP + Diphosphate + Pantothenate (R02473, EC 6.3.2.1). Catalysed by pantoate--beta-alanine ligase: NJ69_00365.

[Further reactions]
  Pantetheine 4'-phosphate <=> Dephospho-CoA. Dephospho-CoA + H2O <=> Pantetheine 4'-phosphate + AMP (R03036, EC 3.6.1.9). Catalysed by nucleoside triphosphate diphosphatase: NJ69_02800.
  Acyl-carrier protein => Pantetheine 4'-phosphate + Apo-[acyl-carrier protein]. Acyl-carrier protein + H2O <=> Pantetheine 4'-phosphate + Apo-[acyl-carrier protein] (R01623, EC 3.1.4.14). Catalysed by acyl carrier protein phosphodiesterase: NJ69_13270.
  Pyruvate => (S)-2-Acetolactate. (S)-2-Acetolactate + CO2 <=> 2 Pyruvate (R00226, EC 2.2.1.6). Catalysed by acetolactate synthase I/II/III large subunit: NJ69_00465, NJ69_02665; acetolactate synthase I/III small subunit: ilvH (NJ69_00470).
  (S)-2-Acetolactate => (R)-2,3-Dihydroxy-3-methylbutanoate. (R)-2,3-Dihydroxy-3-methylbutanoate + NADP+ <=> (S)-2-Acetolactate + NADPH + H+ (R04439, EC 1.1.1.86). Catalysed by ketol-acid reductoisomerase: NJ69_00475.
  (R)-2,3-Dihydroxy-3-methylbutanoate => 3-Methyl-2-oxobutanoic acid. (R)-2,3-Dihydroxy-3-methylbutanoate <=> 3-Methyl-2-oxobutanoic acid + H2O (R04441, EC 4.2.1.9). Catalysed by dihydroxy-acid dehydratase: NJ69_19925.
  Pantetheine => Pantetheine 4'-phosphate. ATP + Pantetheine <=> ADP + Pantetheine 4'-phosphate (R02971, EC 2.7.1.33). Catalysed by type III pantothenate kinase: NJ69_16395.
  N-((R)-Pantothenoyl)-L-cysteine => (R)-4'-Phosphopantothenoyl-L-cysteine. ATP + N-((R)-Pantothenoyl)-L-cysteine <=> ADP + (R)-4'-Phosphopantothenoyl-L-cysteine (R04391, EC 2.7.1.33). Catalysed by type III pantothenate kinase: NJ69_16395.

[Compounds on the reference map, across all species]
CoA; Pyruvate; L-Aspartate; Adenosine 3',5'-bisphosphate; L-Cysteine; beta-Alanine; Uracil; 3-Methyl-2-oxobutanoic acid; L-Valine; Acyl-carrier protein; 5,6-Dihydrouracil; (R)-Pantoate; Spermine; Pantetheine; Pantothenate; Dephospho-CoA; 2-Dehydropantoate; (R)-4-Dehydropantoate; (R)-3,3-Dimethylmalate; Pantetheine 4'-phosphate; 3-Ureidopropionate; D-4'-Phosphopantothenate; Apo-[acyl-carrier protein]; N-((R)-Pantothenoyl)-L-cysteine; (R)-2,3-Dihydroxy-3-methylbutanoate; (R)-4'-Phosphopantothenoyl-L-cysteine; 3-Aminopropanal; Pantothenol; (S)-2-Acetolactate; (R)-4-Phosphopantoate

[Modules complete in this genome]
  Valine/isoleucine biosynthesis, pyruvate => valine / 2-oxobutanoate => isoleucine (M00019)
  Pyrimidine degradation, uracil => beta-alanine, thymine => 3-aminoisobutanoate (M00046)
  Coenzyme A biosynthesis, pantothenate => CoA (M00120)

[Related pathways]
  Glycolysis / Gluconeogenesis; Pyrimidine metabolism; Alanine, aspartate and glutamate metabolism; Cysteine and methionine metabolism; Arginine and proline metabolism; beta-Alanine metabolism; Propanoate metabolism
